EMBL GEMs Moraxella nonliquefaciens CCUG 348: Cell Envelope Biosynthesis
Organism: Moraxella nonliquefaciens CCUG 348
109 reactions and 27 genes.
The model file names no subsystems; reactions are grouped by the subsystem or pathway that their identifiers have in BiGG, VMH, KEGG or MetaCyc, so a group may be only a fragment of its pathway.

- Acetoacetyl-ACP + H+ + Nicotinamide adenine dinucleotide phosphate - reduced <=> (3R)-3-Hydroxyacyl-[acyl-carrier protein] + Nicotinamide adenine dinucleotide phosphate in the cytosol. 3-oxoacyl-[acyl-carrier-protein] reductase (n-C4:0) (EC 1.1.1.100), encoded by fabG or I6G26_RS09460.
- (3R)-3-Hydroxyacyl-[acyl-carrier protein] => But-2-enoyl-[acyl-carrier protein] + H2O in the cytosol. 3-hydroxyacyl-[acyl-carrier-protein] dehydratase (n-C4:0) (EC 4.2.1.58), encoded by WP_066892869.1.
- But-2-enoyl-[acyl-carrier protein] + H+ + Nicotinamide adenine dinucleotide - reduced => Butyryl-ACP (n-C4:0ACP) + Nicotinamide adenine dinucleotide in the cytosol. Enoyl-[acyl-carrier-protein] reductase (NADH) (n-C4:0) (EC 2.3.1.-), encoded by I6G26_RS08970.
- Butyryl-ACP (n-C4:0ACP) + H+ + Malonyl-[acyl-carrier protein] => 3-Oxohexanoyl-[acyl-carrier protein] + Acyl carrier protein + CO2 in the cytosol. 3-oxoacyl-[acyl-carrier-protein] synthase (n-C6:0) (EC 2.3.1.86), encoded by fabF or I6G26_RS02580.
- 3-Oxohexanoyl-[acyl-carrier protein] + H+ + Nicotinamide adenine dinucleotide phosphate - reduced <=> (R)-3-Hydroxyhexanoyl-[acyl-carrier protein] + Nicotinamide adenine dinucleotide phosphate in the cytosol. 3-oxoacyl-[acyl-carrier-protein] reductase (n-C6:0) (EC 2.3.1.86), encoded by fabG or I6G26_RS09460.
- (R)-3-Hydroxyhexanoyl-[acyl-carrier protein] => H2O + Trans-Hex-2-enoyl-[acyl-carrier protein] in the cytosol. 3-hydroxyacyl-[acyl-carrier-protein] dehydratase (n-C6:0) (EC 4.2.1.59), encoded by WP_066892869.1.
- H+ + Nicotinamide adenine dinucleotide - reduced + Trans-Hex-2-enoyl-[acyl-carrier protein] => Hexanoyl-ACP (n-C6:0ACP) + Nicotinamide adenine dinucleotide in the cytosol. Enoyl-[acyl-carrier-protein] reductase (NADH) (n-C6:0) (EC 2.3.1.-), encoded by I6G26_RS08970.
- H+ + Hexanoyl-ACP (n-C6:0ACP) + Malonyl-[acyl-carrier protein] => 3-Oxooctanoyl-[acyl-carrier protein] + Acyl carrier protein + CO2 in the cytosol. 3-oxoacyl-[acyl-carrier-protein] synthase (n-C8:0) (EC 2.3.1.86), encoded by fabF or I6G26_RS02580.
- 3-Oxooctanoyl-[acyl-carrier protein] + H+ + Nicotinamide adenine dinucleotide phosphate - reduced <=> (R)-3-Hydroxyoctanoyl-[acyl-carrier protein] + Nicotinamide adenine dinucleotide phosphate in the cytosol. 3-oxoacyl-[acyl-carrier-protein] reductase (n-C8:0) (EC 2.3.1.86), encoded by fabG or I6G26_RS09460.
- (R)-3-Hydroxyoctanoyl-[acyl-carrier protein] => H2O + Trans-Oct-2-enoyl-[acyl-carrier protein] in the cytosol. 3-hydroxyacyl-[acyl-carrier-protein] dehydratase (n-C8:0) (EC 4.2.1.59), encoded by WP_066892869.1.
- H+ + Nicotinamide adenine dinucleotide - reduced + Trans-Oct-2-enoyl-[acyl-carrier protein] => Nicotinamide adenine dinucleotide + Octanoyl-ACP (n-C8:0ACP) in the cytosol. Enoyl-[acyl-carrier-protein] reductase (NADH) (n-C8:0) (EC 2.3.1.-), encoded by I6G26_RS08970.
- H+ + Malonyl-[acyl-carrier protein] + Octanoyl-ACP (n-C8:0ACP) => 3-Oxodecanoyl-[acyl-carrier protein] + Acyl carrier protein + CO2 in the cytosol. 3-oxoacyl-[acyl-carrier-protein] synthase (n-C10:0) (EC 2.3.1.86), encoded by fabF or I6G26_RS02580.
- 3-Oxodecanoyl-[acyl-carrier protein] + H+ + Nicotinamide adenine dinucleotide phosphate - reduced <=> (R)-3-Hydroxydecanoyl-[acyl-carrier protein] + Nicotinamide adenine dinucleotide phosphate in the cytosol. 3-oxoacyl-[acyl-carrier-protein] reductase (n-C10:0) (EC 2.3.1.86), encoded by fabG or I6G26_RS09460.
- (R)-3-Hydroxydecanoyl-[acyl-carrier protein] => H2O + Trans-Dec-2-enoyl-[acyl-carrier protein] in the cytosol. 3-hydroxyacyl-[acyl-carrier-protein] dehydratase (n-C10:0) (EC 4.2.1.59), encoded by WP_066892869.1.
- H+ + Nicotinamide adenine dinucleotide - reduced + Trans-Dec-2-enoyl-[acyl-carrier protein] => Decanoyl-ACP (n-C10:0ACP) + Nicotinamide adenine dinucleotide in the cytosol. Enoyl-[acyl-carrier-protein] reductase (NADH) (n-C10:0) (EC 2.3.1.-), encoded by I6G26_RS08970.
- Decanoyl-ACP (n-C10:0ACP) + H+ + Malonyl-[acyl-carrier protein] => 3-Oxododecanoyl-[acyl-carrier protein] + Acyl carrier protein + CO2 in the cytosol. 3-oxoacyl-[acyl-carrier-protein] synthase (n-C12:0) (EC 2.3.1.86), encoded by fabF or I6G26_RS02580.
- 3-Oxododecanoyl-[acyl-carrier protein] + H+ + Nicotinamide adenine dinucleotide phosphate - reduced <=> (R)-3-Hydroxydodecanoyl-[acyl-carrier protein] + Nicotinamide adenine dinucleotide phosphate in the cytosol. 3-oxoacyl-[acyl-carrier-protein] reductase (n-C12:0) (EC 2.3.1.86), encoded by fabG or I6G26_RS09460.
- (R)-3-Hydroxydodecanoyl-[acyl-carrier protein] => H2O + Trans-Dodec-2-enoyl-[acyl-carrier protein] in the cytosol. 3-hydroxyacyl-[acyl-carrier-protein] dehydratase (n-C12:0) (EC 4.2.1.59), encoded by WP_066892869.1.
- H+ + Nicotinamide adenine dinucleotide - reduced + Trans-Dodec-2-enoyl-[acyl-carrier protein] => Dodecanoyl-ACP (n-C12:0ACP) + Nicotinamide adenine dinucleotide in the cytosol. Enoyl-[acyl-carrier-protein] reductase (NADH) (n-C12:0) (EC 2.3.1.-), encoded by I6G26_RS08970.
- Dodecanoyl-ACP (n-C12:0ACP) + H+ + Malonyl-[acyl-carrier protein] => 3-Oxotetradecanoyl-[acyl-carrier protein] + Acyl carrier protein + CO2 in the cytosol. 3-oxoacyl-[acyl-carrier-protein] synthase (n-C14:0) (EC 2.3.1.86), encoded by fabF or I6G26_RS02580.
- 3-Oxotetradecanoyl-[acyl-carrier protein] + H+ + Nicotinamide adenine dinucleotide phosphate - reduced <=> (R)-3-Hydroxytetradecanoyl-[acyl-carrier protein] + Nicotinamide adenine dinucleotide phosphate in the cytosol. 3-oxoacyl-[acyl-carrier-protein] reductase (n-C14:0) (EC 2.3.1.86), encoded by fabG or I6G26_RS09460.
- (R)-3-Hydroxytetradecanoyl-[acyl-carrier protein] => H2O + Trans-Tetradec-2-enoyl-[acyl-carrier protein] in the cytosol. 3-hydroxyacyl-[acyl-carrier-protein] dehydratase (n-C14:0) (EC 4.2.1.59), encoded by WP_066892869.1.
- H+ + Nicotinamide adenine dinucleotide - reduced + Trans-Tetradec-2-enoyl-[acyl-carrier protein] => Myristoyl-ACP (n-C14:0ACP) + Nicotinamide adenine dinucleotide in the cytosol. Enoyl-[acyl-carrier-protein] reductase (NADH) (n-C14:0) (EC 2.3.1.-), encoded by I6G26_RS08970.
- H+ + Malonyl-[acyl-carrier protein] + Myristoyl-ACP (n-C14:0ACP) => 3-Oxohexadecanoyl-[acyl-carrier protein] + Acyl carrier protein + CO2 in the cytosol. 3-oxoacyl-[acyl-carrier-protein] synthase (n-C16:0) (EC 2.3.1.86), encoded by fabF or I6G26_RS02580.
- 3-Oxohexadecanoyl-[acyl-carrier protein] + H+ + Nicotinamide adenine dinucleotide phosphate - reduced <=> R-3-hydroxypalmitoyl-[acyl-carrier protein] + Nicotinamide adenine dinucleotide phosphate in the cytosol. 3-oxoacyl-[acyl-carrier-protein] reductase (n-C16:0) (EC 2.3.1.86), encoded by fabG or I6G26_RS09460.
- R-3-hydroxypalmitoyl-[acyl-carrier protein] => H2O + Trans-Hexadec-2-enoyl-[acyl-carrier protein] in the cytosol. 3-hydroxyacyl-[acyl-carrier-protein] dehydratase (n-C16:0) (EC 4.2.1.59), encoded by WP_066892869.1.
- H+ + Nicotinamide adenine dinucleotide - reduced + Trans-Hexadec-2-enoyl-[acyl-carrier protein] => Nicotinamide adenine dinucleotide + Palmitoyl-ACP (n-C16:0ACP) in the cytosol. Enoyl-[acyl-carrier-protein] reductase (NADH) (n-C16:0) (EC 1.3.1.9), encoded by I6G26_RS08970.
- H+ + Malonyl-[acyl-carrier protein] + Palmitoyl-ACP (n-C16:0ACP) => 3-Oxooctadecanoyl-[acyl-carrier protein] + Acyl carrier protein + CO2 in the cytosol. 3-oxoacyl-[acyl-carrier-protein] synthase (n-C18:0) (EC 2.3.1.41), encoded by fabF or I6G26_RS02580.
- 3-Oxooctadecanoyl-[acyl-carrier protein] + H+ + Nicotinamide adenine dinucleotide phosphate - reduced <=> (R)-3-Hydroxyoctadecanoyl-[acyl-carrier protein] + Nicotinamide adenine dinucleotide phosphate in the cytosol. 3-oxoacyl-[acyl-carrier-protein] reductase (n-C18:0) (EC 1.1.1.100), encoded by fabG or I6G26_RS09460.
- (R)-3-Hydroxyoctadecanoyl-[acyl-carrier protein] => H2O + Trans-octadec-2-enoyl-[acyl-carrier protein] in the cytosol. 3-hydroxyacyl-[acyl-carrier-protein] dehydratase (n-C18:0) (EC 4.2.1.61), encoded by WP_066892869.1.
- H+ + Nicotinamide adenine dinucleotide - reduced + Trans-octadec-2-enoyl-[acyl-carrier protein] => Nicotinamide adenine dinucleotide + Octadecanoyl-ACP (n-C18:0ACP) in the cytosol. Enoyl-[acyl-carrier-protein] reductase (NADH) (n-C18:0) (EC 1.3.1.9), encoded by I6G26_RS08970.
- H+ + Nicotinamide adenine dinucleotide phosphate - reduced + Trans-octadec-2-enoyl-[acyl-carrier protein] => Nicotinamide adenine dinucleotide phosphate + Octadecanoyl-ACP (n-C18:0ACP) in the cytosol. Enoyl-[acyl-carrier-protein] reductase (NADPH) (n-C18:0) (EC 1.3.1.10), encoded by I6G26_RS08970.
- Acyl carrier protein + ATP + Tetradecanoate (n-C14:0) => AMP + Myristoyl-ACP (n-C14:0ACP) + Diphosphate in the cytosol. Acyl-[acyl-carrier-protein] synthetase (n-C14:0) (EC 6.2.1.20), encoded by I6G26_RS06825.
- Acyl carrier protein + ATP + Tetradecenoate (n-C14:1) => AMP + Diphosphate + Cis-tetradec-7-enoyl-[acyl-carrier protein] (n-C14:1) in the cytosol. Acyl-[acyl-carrier-protein] synthetase  (n-C14:1) (EC 6.2.1.20), encoded by I6G26_RS06825.
- H+ + Malonyl-[acyl-carrier protein] + Cis-tetradec-7-enoyl-[acyl-carrier protein] (n-C14:1) => 3-oxo-cis-palm-9-eoyl-[acyl-carrier protein] + Acyl carrier protein + CO2 in the cytosol. 3-oxoacyl-[acyl-carrier-protein] synthase (n-C16:1) (EC 2.3.1.41), encoded by I6G26_RS02580.
- 3-oxo-cis-palm-9-eoyl-[acyl-carrier protein] + H+ + Nicotinamide adenine dinucleotide phosphate - reduced => (R)-3-hydroxy-cis-palm-9-eoyl-[acyl-carrier protein] + Nicotinamide adenine dinucleotide phosphate in the cytosol. 3-oxoacyl-[acyl-carrier-protein] reductase (n-C16:1) (EC 1.1.1.100), encoded by fabG or I6G26_RS09460.
- (R)-3-hydroxy-cis-palm-9-eoyl-[acyl-carrier protein] => H2O + Trans-3-cis-9-palmitoleoyl-[acyl-carrier protein] in the cytosol. 3-hydroxyacyl-[acyl-carrier-protein] dehydratase (n-C16:1) (EC 4.2.1.61), encoded by WP_066892869.1.
- H+ + Nicotinamide adenine dinucleotide - reduced + Trans-3-cis-9-palmitoleoyl-[acyl-carrier protein] => Cis-hexadec-9-enoyl-[acyl-carrier protein] (n-C16:1) + Nicotinamide adenine dinucleotide in the cytosol. Enoyl-[acyl-carrier-protein] reductase (NADH) (n-C16:1) (EC 1.3.1.9), encoded by I6G26_RS08970.
- H+ + Cis-hexadec-9-enoyl-[acyl-carrier protein] (n-C16:1) + Malonyl-[acyl-carrier protein] => 3-oxo-cis-vacc-11-enoyl-[acyl-carrier protein] + Acyl carrier protein + CO2 in the cytosol. 3-oxoacyl-[acyl-carrier-protein] synthase (n-C18:1) (EC 2.3.1.179), encoded by fabF or I6G26_RS02580.
- 3-oxo-cis-vacc-11-enoyl-[acyl-carrier protein] + H+ + Nicotinamide adenine dinucleotide phosphate - reduced => (R)-3-hydroxy-cis-vacc-11-enoyl-[acyl-carrier protein] + Nicotinamide adenine dinucleotide phosphate in the cytosol. 3-oxoacyl-[acyl-carrier-protein] reductase (n-C18:1) (EC 1.1.1.100), encoded by fabG or I6G26_RS09460.
- (R)-3-hydroxy-cis-vacc-11-enoyl-[acyl-carrier protein] => H2O + Trans-3-cis-11-vacceoyl-[acyl-carrier protein] in the cytosol. 3-hydroxyacyl-[acyl-carrier-protein] dehydratase (n-C18:1) (EC 4.2.1.61), encoded by WP_066892869.1.
- H+ + Nicotinamide adenine dinucleotide - reduced + Trans-3-cis-11-vacceoyl-[acyl-carrier protein] => Nicotinamide adenine dinucleotide + Cis-octadec-11-enoyl-[acyl-carrier protein] (n-C18:1) in the cytosol. Enoyl-[acyl-carrier-protein] reductase (NADH) (n-C18:1) (EC 1.3.1.9), encoded by I6G26_RS08970.
- H+ + Nicotinamide adenine dinucleotide phosphate - reduced + Trans-3-cis-11-vacceoyl-[acyl-carrier protein] => Nicotinamide adenine dinucleotide phosphate + Cis-octadec-11-enoyl-[acyl-carrier protein] (n-C18:1) in the cytosol. Enoyl-[acyl-carrier-protein] reductase (NADPH) (n-C18:1) (EC 1.3.1.10), encoded by I6G26_RS08970.
- Acyl carrier protein + ATP + Hexadecanoate (n-C16:0) => AMP + Palmitoyl-ACP (n-C16:0ACP) + Diphosphate in the cytosol. Acyl-[acyl-carrier-protein] synthetase  (n-C16:0) (EC 6.2.1.20), encoded by I6G26_RS06825.
- Acyl carrier protein + ATP + Hexadecenoate (n-C16:1) => AMP + Cis-hexadec-9-enoyl-[acyl-carrier protein] (n-C16:1) + Diphosphate in the cytosol. Acyl-[acyl-carrier-protein] synthetase  (n-C16:1), encoded by I6G26_RS06825.
- Acyl carrier protein + ATP + Octadecenoate (n-C18:1) => AMP + Cis-octadec-11-enoyl-[acyl-carrier protein] (n-C18:1) + Diphosphate in the cytosol. Acyl-[acyl-carrier-protein] synthetase  (n-C18:1), encoded by I6G26_RS06825.
- Acyl carrier protein + ATP + Octadecanoate (n-C18:0) => AMP + Octadecanoyl-ACP (n-C18:0ACP) + Diphosphate in the cytosol. Acyl-[acyl-carrier-protein] synthetase  (n-C18:0) (EC 6.2.1.20), encoded by I6G26_RS06825.
- Acyl carrier protein + ATP + Dodecanoate (n-C12:0) => AMP + Dodecanoyl-ACP (n-C12:0ACP) + Diphosphate in the cytosol. Acyl-[acyl-carrier-protein] synthetase  (n-C12:0) (EC 6.2.1.), encoded by I6G26_RS06825.
- Acyl carrier protein + ATP + Decanoate (n-C10:0) => AMP + Decanoyl-ACP (n-C10:0ACP) + Diphosphate in the cytosol. Acyl-[acyl-carrier-protein] synthetase  (n-C10:0) (EC 6.2.1.20), encoded by I6G26_RS06825.
- Acyl carrier protein + ATP + Octanoate (n-C8:0) => AMP + Octanoyl-ACP (n-C8:0ACP) + Diphosphate in the cytosol. Acyl-[acyl-carrier-protein] synthetase  (n-C8:0) (EC 6.2.1.), encoded by I6G26_RS06825.
- H+ + Nicotinamide adenine dinucleotide phosphate - reduced + Trans-3-cis-9-palmitoleoyl-[acyl-carrier protein] => Cis-hexadec-9-enoyl-[acyl-carrier protein] (n-C16:1) + Nicotinamide adenine dinucleotide phosphate in the cytosol. Enoyl-[acyl-carrier-protein] reductase (NADPH) (n-C16:1) (EC 1.3.1.10), encoded by I6G26_RS08970.
- H+ + Nicotinamide adenine dinucleotide phosphate - reduced + Trans-Hexadec-2-enoyl-[acyl-carrier protein] => Nicotinamide adenine dinucleotide phosphate + Palmitoyl-ACP (n-C16:0ACP) in the cytosol. Enoyl-[acyl-carrier-protein] reductase (NADPH) (n-C16:0) (EC 1.3.1.10), encoded by I6G26_RS08970.
- H+ + Nicotinamide adenine dinucleotide phosphate - reduced + Trans-Tetradec-2-enoyl-[acyl-carrier protein] => Myristoyl-ACP (n-C14:0ACP) + Nicotinamide adenine dinucleotide phosphate in the cytosol. Enoyl-[acyl-carrier-protein] reductase (NADPH) (n-C14:0) (EC 2.3.1.86), encoded by I6G26_RS08970.
- H+ + Nicotinamide adenine dinucleotide phosphate - reduced + Trans-Dodec-2-enoyl-[acyl-carrier protein] => Dodecanoyl-ACP (n-C12:0ACP) + Nicotinamide adenine dinucleotide phosphate in the cytosol. Enoyl-[acyl-carrier-protein] reductase (NADPH) (n-C12:0) (EC 2.3.1.86), encoded by I6G26_RS08970.
- H+ + Nicotinamide adenine dinucleotide phosphate - reduced + Trans-Dec-2-enoyl-[acyl-carrier protein] => Decanoyl-ACP (n-C10:0ACP) + Nicotinamide adenine dinucleotide phosphate in the cytosol. Enoyl-[acyl-carrier-protein] reductase (NADPH) (n-C10:0) (EC 2.3.1.86), encoded by I6G26_RS08970.
- Trans-Dec-2-enoyl-[acyl-carrier protein] <=> Cis-dec-3-enoyl-[acyl-carrier protein] (n-C10:1) in the cytosol. Trans-2-decenoyl-ACP isomerase, no gene assigned.
- Cis-dec-3-enoyl-[acyl-carrier protein] (n-C10:1) + H+ + Malonyl-[acyl-carrier protein] => 3-oxo-cis-dodec-5-enoyl-[acyl-carrier protein] + Acyl carrier protein + CO2 in the cytosol. 3-oxoacyl-[acyl-carrier-protein] synthase (n-C12:1) (EC 2.3.1.41), encoded by I6G26_RS02580.
- 3-oxo-cis-dodec-5-enoyl-[acyl-carrier protein] + H+ + Nicotinamide adenine dinucleotide phosphate - reduced => (R)-3-hydroxy-cis-dodec-5-enoyl-[acyl-carrier protein] + Nicotinamide adenine dinucleotide phosphate in the cytosol. 3-oxoacyl-[acyl-carrier-protein] reductase (n-C12:1) (EC 1.1.1.100), encoded by fabG or I6G26_RS09460.
- (R)-3-hydroxy-cis-dodec-5-enoyl-[acyl-carrier protein] => H2O + Trans-3-cis-5-dodecenoyl-[acyl-carrier protein] in the cytosol. 3-hydroxyacyl-[acyl-carrier-protein] dehydratase (n-C12:1) (EC 4.2.1.61), encoded by WP_066892869.1.
- H+ + Nicotinamide adenine dinucleotide - reduced + Trans-3-cis-5-dodecenoyl-[acyl-carrier protein] => Cis-dodec-5-enoyl-[acyl-carrier protein] (n-C12:1) + Nicotinamide adenine dinucleotide in the cytosol. Enoyl-[acyl-carrier-protein] reductase (NADH) (n-C12:1) (EC 1.3.1.9), encoded by I6G26_RS08970.
- Cis-dodec-5-enoyl-[acyl-carrier protein] (n-C12:1) + H+ + Malonyl-[acyl-carrier protein] => 3-oxo-cis-myristol-7-eoyl-[acyl-carrier protein] + Acyl carrier protein + CO2 in the cytosol. 3-oxoacyl-[acyl-carrier-protein] synthase (n-C14:1) (EC 2.3.1.41), encoded by I6G26_RS02580.
- 3-oxo-cis-myristol-7-eoyl-[acyl-carrier protein] + H+ + Nicotinamide adenine dinucleotide phosphate - reduced => (R)-3-hydroxy-cis-myristol-7-eoyl-[acyl-carrier protein] + Nicotinamide adenine dinucleotide phosphate in the cytosol. 3-oxoacyl-[acyl-carrier-protein] reductase (n-C14:1) (EC 1.1.1.100), encoded by fabG or I6G26_RS09460.
- (R)-3-hydroxy-cis-myristol-7-eoyl-[acyl-carrier protein] => H2O + Trans-3-cis-7-myristoleoyl-[acyl-carrier protein] in the cytosol. 3-hydroxyacyl-[acyl-carrier-protein] dehydratase (n-C14:1) (EC 4.2.1.61), encoded by WP_066892869.1.
- H+ + Nicotinamide adenine dinucleotide - reduced + Trans-3-cis-7-myristoleoyl-[acyl-carrier protein] => Nicotinamide adenine dinucleotide + Cis-tetradec-7-enoyl-[acyl-carrier protein] (n-C14:1) in the cytosol. Enoyl-[acyl-carrier-protein] reductase (NADH) (n-C14:1) (EC 1.3.1.9), encoded by I6G26_RS08970.
- H+ + Nicotinamide adenine dinucleotide phosphate - reduced + Trans-3-cis-7-myristoleoyl-[acyl-carrier protein] => Nicotinamide adenine dinucleotide phosphate + Cis-tetradec-7-enoyl-[acyl-carrier protein] (n-C14:1) in the cytosol. Enoyl-[acyl-carrier-protein] reductase (NADPH) (n-C14:1) (EC 1.3.1.10), encoded by I6G26_RS08970.
- H+ + Nicotinamide adenine dinucleotide phosphate - reduced + Trans-3-cis-5-dodecenoyl-[acyl-carrier protein] => Cis-dodec-5-enoyl-[acyl-carrier protein] (n-C12:1) + Nicotinamide adenine dinucleotide phosphate in the cytosol. Enoyl-[acyl-carrier-protein] reductase (NADPH) (n-C12:1) (EC 1.3.1.10), encoded by I6G26_RS08970.
- H+ + Nicotinamide adenine dinucleotide phosphate - reduced + Trans-Oct-2-enoyl-[acyl-carrier protein] => Nicotinamide adenine dinucleotide phosphate + Octanoyl-ACP (n-C8:0ACP) in the cytosol. Enoyl-[acyl-carrier-protein] reductase (NADPH) (n-C8:0) (EC 2.3.1.86), encoded by I6G26_RS08970.
- H+ + Nicotinamide adenine dinucleotide phosphate - reduced + Trans-Hex-2-enoyl-[acyl-carrier protein] => Hexanoyl-ACP (n-C6:0ACP) + Nicotinamide adenine dinucleotide phosphate in the cytosol. Enoyl-[acyl-carrier-protein] reductase (NADPH) (n-C6:0) (EC 2.3.1.86), encoded by I6G26_RS08970.
- But-2-enoyl-[acyl-carrier protein] + H+ + Nicotinamide adenine dinucleotide phosphate - reduced => Butyryl-ACP (n-C4:0ACP) + Nicotinamide adenine dinucleotide phosphate in the cytosol. Enoyl-[acyl-carrier-protein] reductase (NADPH) (n-C4:0) (EC 2.3.1.86), encoded by I6G26_RS08970.
- 2 D-Alanine + ATP <=> ADP + D-Alanyl-D-alanine + H+ + Phosphate in the cytosol. D-alanine-D-alanine ligase (reversible) (EC 6.3.2.4), encoded by I6G26_RS03795 or WP_082995440.1.
- D-Alanyl-D-alanine + ATP + UDP-N-acetylmuramoyl-L-alanyl-D-gamma-glutamyl-meso-2,6-diaminopimelate => ADP + H+ + Phosphate + UDP-N-acetylmuramoyl-L-alanyl-D-glutamyl-meso-2,6-diaminopimeloyl-D-alanyl-D-alanine in the cytosol. UDP-N-acetylmuramoyl-L-alanyl-D-glutamyl-meso-2,6-diaminopimeloyl-D-alanyl-D-alanine synthetase (EC 6.3.2.10), encoded by I6G26_RS00725.
- Undecaprenyl phosphate + UDP-N-acetylmuramoyl-L-alanyl-D-glutamyl-meso-2,6-diaminopimeloyl-D-alanyl-D-alanine => Undecaprenyl-diphospho-N-acetylmuramoyl-L-alanyl-D-glutamyl-meso-2,6-diaminopimeloyl-D-alanyl-D-alanine + UMP in the cytosol. Phospho-N-acetylmuramoyl-pentapeptide-transferase (meso-2,6-diaminopimelate) (EC 2.7.8.13), encoded by mraY.
- UDP-N-acetyl-D-glucosamine + Undecaprenyl-diphospho-N-acetylmuramoyl-L-alanyl-D-glutamyl-meso-2,6-diaminopimeloyl-D-alanyl-D-alanine => H+ + Undecaprenyl-diphospho-N-acetylmuramoyl-(N-acetylglucosamine)-L-ala-D-glu-meso-2,6-diaminopimeloyl-D-ala-D-ala + UDP in the cytosol. UDP-N-acetylglucosamine-N-acetylmuramyl-(pentapeptide)pyrophosphoryl-undecaprenol N-acetylglucosamine transferase (EC 2.4.1.227), encoded by murG.
- ATP [cytosol] + Coenzyme A [cytosol] + Decanoate (n-C10:0) [periplasm] + H+ [periplasm] => AMP [cytosol] + Decanoyl-CoA (n-C10:0CoA) [cytosol] + H+ [cytosol] + Diphosphate [cytosol]. Fatty-acid-CoA ligase (decanoate transport via vectoral Co-A coupling), encoded by I6G26_RS03265.
- Decanoyl-CoA (n-C10:0CoA) + H2O => Coenzyme A + Decanoate (n-C10:0) + H+ in the cytosol. Fatty-acid-CoA thioesterase (decanoate) (EC 3.1.2.2), encoded by I6G26_RS10290.
- ATP [cytosol] + Coenzyme A [cytosol] + Dodecanoate (n-C12:0) [periplasm] + H+ [periplasm] => AMP [cytosol] + Dodecanoyl-CoA (n-C12:0CoA) [cytosol] + H+ [cytosol] + Diphosphate [cytosol]. Fatty-acid-CoA ligase (dodecanoate transport via vectoral Co-A coupling), encoded by I6G26_RS03265.
- Dodecanoyl-CoA (n-C12:0CoA) + H2O => Coenzyme A + Dodecanoate (n-C12:0) + H+ in the cytosol. Fatty-acid-CoA thioesterase (dodecanoate) (EC 3.1.2.2), encoded by I6G26_RS10290.
- ATP [cytosol] + Coenzyme A [cytosol] + H+ [periplasm] + Tetradecanoate (n-C14:0) [periplasm] => AMP [cytosol] + H+ [cytosol] + Diphosphate [cytosol] + Tetradecanoyl-CoA (n-C14:0CoA) [cytosol]. Fatty-acid-CoA ligase (tetradecanoate transport via vectoral Co-A coupling), encoded by I6G26_RS03265.
- H2O + Tetradecanoyl-CoA (n-C14:0CoA) => Coenzyme A + H+ + Tetradecanoate (n-C14:0) in the cytosol. Fatty-acid-CoA thioesterase (tetradecanoate) (EC 3.1.2.2), encoded by I6G26_RS10290.
- ATP [cytosol] + Coenzyme A [cytosol] + H+ [periplasm] + Tetradecenoate (n-C14:1) [periplasm] => AMP [cytosol] + H+ [cytosol] + Diphosphate [cytosol] + Tetradecenoyl-CoA (n-C14:1CoA) [cytosol]. Fatty-acid-CoA ligase (tetradecenoate transport via vectoral Co-A coupling), encoded by I6G26_RS03265.
- H2O + Tetradecenoyl-CoA (n-C14:1CoA) => Coenzyme A + H+ + Tetradecenoate (n-C14:1) in the cytosol. Fatty-acid-CoA thioesterase (tetradecenoate), encoded by I6G26_RS10290.
- ATP [cytosol] + Coenzyme A [cytosol] + H+ [periplasm] + Hexadecanoate (n-C16:0) [periplasm] => AMP [cytosol] + H+ [cytosol] + Palmitoyl-CoA (n-C16:0CoA) [cytosol] + Diphosphate [cytosol]. Fatty-acid-CoA ligase (hexadecanoate transport via vectoral Co-A coupling), encoded by I6G26_RS03265.
- H2O + Palmitoyl-CoA (n-C16:0CoA) => Coenzyme A + H+ + Hexadecanoate (n-C16:0) in the cytosol. Fatty-acid-CoA thioesterase (hexadecanoate) (EC 3.1.2.22), encoded by I6G26_RS10290.
- ATP [cytosol] + Coenzyme A [cytosol] + H+ [periplasm] + Hexadecenoate (n-C16:1) [periplasm] => AMP [cytosol] + H+ [cytosol] + Hexadecenoyl-CoA (n-C16:1CoA) [cytosol] + Diphosphate [cytosol]. Fatty-acid-CoA ligase (hexadecenoate transport via vectoral Co-A coupling), encoded by I6G26_RS03265.
- H2O + Hexadecenoyl-CoA (n-C16:1CoA) => Coenzyme A + H+ + Hexadecenoate (n-C16:1) in the cytosol. Fatty-acid-CoA thioesterase (hexadecenoate), encoded by I6G26_RS10290.
- ATP [cytosol] + Coenzyme A [cytosol] + H+ [periplasm] + Octadecanoate (n-C18:0) [periplasm] => AMP [cytosol] + H+ [cytosol] + Diphosphate [cytosol] + Stearoyl-CoA (n-C18:0CoA) [cytosol]. Fatty-acid-CoA ligase (octadecanoate transport via vectoral Co-A coupling), encoded by I6G26_RS03265.
- H2O + Stearoyl-CoA (n-C18:0CoA) => Coenzyme A + H+ + Octadecanoate (n-C18:0) in the cytosol. Fatty-acid-CoA thioesterase (octadecanoate) (EC 3.1.2.2), encoded by I6G26_RS10290.
- ATP [cytosol] + Coenzyme A [cytosol] + H+ [periplasm] + Octadecenoate (n-C18:1) [periplasm] => AMP [cytosol] + H+ [cytosol] + Octadecenoyl-CoA (n-C18:1CoA) [cytosol] + Diphosphate [cytosol]. Fatty-acid-CoA ligase (octadecenoate transport via vectoral Co-A coupling), encoded by I6G26_RS03265.
- H2O + Octadecenoyl-CoA (n-C18:1CoA) => Coenzyme A + H+ + Octadecenoate (n-C18:1) in the cytosol. Fatty-acid-CoA thioesterase (octadecenoate), encoded by I6G26_RS10290.
- ATP [cytosol] + Coenzyme A [cytosol] + H+ [periplasm] + Hexanoate (n-C6:0) [periplasm] => AMP [cytosol] + H+ [cytosol] + Hexanoyl-CoA (n-C6:0CoA) [cytosol] + Diphosphate [cytosol]. Fatty-acid-CoA ligase (hexanoate transport via vectoral Co-A coupling), encoded by I6G26_RS03265.
- H2O + Hexanoyl-CoA (n-C6:0CoA) => Coenzyme A + H+ + Hexanoate (n-C6:0) in the cytosol. Fatty-acid-CoA thioesterase (hexanoate), encoded by I6G26_RS10290.
- ATP [cytosol] + Coenzyme A [cytosol] + H+ [periplasm] + Octanoate (n-C8:0) [periplasm] => AMP [cytosol] + H+ [cytosol] + Octanoyl-CoA (n-C8:0CoA) [cytosol] + Diphosphate [cytosol]. Fatty-acid-CoA ligase (octanoate transport via vectoral Co-A coupling), encoded by I6G26_RS03265.
- H2O + Octanoyl-CoA (n-C8:0CoA) => Coenzyme A + H+ + Octanoate (n-C8:0) in the cytosol. Fatty-acid-CoA thioesterase (octanoate), encoded by I6G26_RS10290.
- Acetyl-CoA + D-Glucosamine 1-phosphate => N-Acetyl-D-glucosamine 1-phosphate + Coenzyme A + H+ in the cytosol. Glucosamine-1-phosphate N-acetyltransferase (EC 2.3.1.157), encoded by glmU.
- N-Acetyl-D-glucosamine 1-phosphate + H+ + UTP => Diphosphate + UDP-N-acetyl-D-glucosamine in the cytosol. UDP-N-acetylglucosamine diphosphorylase (EC 2.7.7.23), encoded by glmU.
- Phosphoenolpyruvate + UDP-N-acetyl-D-glucosamine => Phosphate + UDP-N-acetyl-3-O-(1-carboxyvinyl)-D-glucosamine in the cytosol. UDP-N-acetylglucosamine 1-carboxyvinyltransferase (EC 2.5.1.7), encoded by murA.
- H+ + Nicotinamide adenine dinucleotide phosphate - reduced + UDP-N-acetyl-3-O-(1-carboxyvinyl)-D-glucosamine => Nicotinamide adenine dinucleotide phosphate + UDP-N-acetylmuramate in the cytosol. UDP-N-acetylenolpyruvoylglucosamine reductase (EC 1.3.1.98), encoded by murB.
- L-Alanine + ATP + UDP-N-acetylmuramate => ADP + H+ + Phosphate + UDP-N-acetylmuramoyl-L-alanine in the cytosol. UDP-N-acetylmuramoyl-L-alanine synthetase (EC 6.3.2.8), encoded by murC.
- ATP + D-Glutamate + UDP-N-acetylmuramoyl-L-alanine => ADP + H+ + Phosphate + UDP-N-acetylmuramoyl-L-alanyl-D-glutamate in the cytosol. UDP-N-acetylmuramoyl-L-alanyl-D-glutamate synthetase (EC 6.3.2.9), encoded by murD.
- Meso-2,6-Diaminoheptanedioate + ATP + UDP-N-acetylmuramoyl-L-alanyl-D-glutamate => ADP + H+ + Phosphate + UDP-N-acetylmuramoyl-L-alanyl-D-gamma-glutamyl-meso-2,6-diaminopimelate in the cytosol. UDP-N-acetylmuramoyl-L-alanyl-D-glutamyl-meso-2,6-diaminopimelate synthetase (EC 6.3.2.13), encoded by WP_067006306.1.
- D-Glucose 1-phosphate + H+ + UTP => Diphosphate + UDPglucose in the cytosol. UTP-glucose-1-phosphate uridylyltransferase (irreversible) (EC 2.7.7.9), encoded by I6G26_RS00865.
- H2O + 2 Nicotinamide adenine dinucleotide + UDPglucose => 3 H+ + 2 Nicotinamide adenine dinucleotide - reduced + UDP-D-glucuronate in the cytosol. UDPglucose 6-dehydrogenase (EC 1.1.1.22), encoded by I6G26_RS00855.
- GDP-D-mannose + H2O => GMP + 2 H+ + D-Mannose 1-phosphate in the cytosol. GDP-mannose phyrophosphatase (EC 3.6.1.21), no gene assigned.
- D-Fructose 6-phosphate + L-Glutamine => D-Glucosamine 6-phosphate + L-Glutamate in the cytosol. Glutamine-fructose-6-phosphate transaminase (EC 2.6.1.16), encoded by glmS.
- D-Glucosamine 1-phosphate <=> D-Glucosamine 6-phosphate in the cytosol. Phosphoglucosamine mutase (EC 5.4.2.10), encoded by glmM.
- D-Glutamate <=> L-Glutamate in the cytosol. Glutamate racemase (EC 5.1.1.3), encoded by murI.
- H2O + 1D-myo-Inositol 1-phosphate => Myo-Inositol + Phosphate in the cytosol. Myo-inositol 1-phosphatase (EC 3.1.3.25), encoded by I6G26_RS04415.
- H2O + Undecaprenyl diphosphate => H+ + Phosphate + Undecaprenyl phosphate in the cytosol. Undecaprenyl-diphosphatase, encoded by I6G26_RS07890.
- H2O + Undecaprenyl diphosphate => H+ + Phosphate + Undecaprenyl phosphate in the extracellular space. Undecaprenyl-diphosphatase (periplasm), encoded by I6G26_RS07890.